Tryptophan metabolism - Mycobacterium spongiae
KEGG pathway mspg00380
Organism: Mycobacterium spongiae (Prokaryotes > Bacteria > Actinomycetota > Mycobacterium)
Derived from the reference map by orthology, which does not show that the pathway is active here.
Class: Metabolism > Amino acid metabolism

Reactions:
  3-Hydroxyanthranilate => Cinnavalininate. 2 3-Hydroxyanthranilate + 4 Oxygen <=> Cinnavalininate + 2 Superoxide + 2 Hydrogen peroxide + 2 H+ (R02670, EC 1.11.1.21). Catalysed by catalase-peroxidase: katG (F6B93_11625).
  Indole-3-acetaldehyde => Indole-3-acetate. Indole-3-acetaldehyde + NAD+ + H2O <=> Indole-3-acetate + NADH + H+ (R02678, EC 1.2.1.3). Catalysed by aldehyde dehydrogenase (NAD+): F6B93_01355, F6B93_01810, F6B93_02445, F6B93_15945, F6B93_16980, F6B93_19900.
  (Indol-3-yl)acetamide => Indole-3-acetate. (Indol-3-yl)acetamide + H2O <=> Indole-3-acetate + Ammonia (R03096, EC 3.5.1.4). Catalysed by amidase: F6B93_03765, F6B93_04150, F6B93_07090, F6B93_07375, F6B93_12170, F6B93_14465, F6B93_14945, F6B93_16680, F6B93_19200, F6B93_20005.
  3-Indoleacetonitrile => Indole-3-acetate. 3-Indoleacetonitrile + 2 H2O <=> Indole-3-acetate + Ammonia (R03093, EC 3.5.5.1). Catalysed by nitrilase: F6B93_12225.
  3-Hydroxykynurenamine => 4,8-Dihydroxyquinoline. 3-Hydroxykynurenamine + Oxygen <=> 4,8-Dihydroxyquinoline + Ammonia + Hydrogen peroxide (R04907, EC 1.4.3.4). Catalysed by monoamine oxidase: F6B93_05950, F6B93_12505.
  2-Oxoadipate => Glutaryl-CoA. 2-Oxoadipate + CoA + NAD+ <=> Glutaryl-CoA + CO2 + NADH + H+ (R01933, EC 1.2.1.-). Catalysed by dihydrolipoyl dehydrogenase: lpdA (F6B93_03155).
  Glutaryl-CoA => Crotonoyl-CoA. Glutaryl-CoA + Electron-transferring flavoprotein <=> Crotonoyl-CoA + Reduced electron-transferring flavoprotein + CO2 (R02488, EC 1.3.8.6). Catalysed by glutaryl-CoA dehydrogenase: F6B93_02770.
  Crotonoyl-CoA => (S)-3-Hydroxybutanoyl-CoA. (S)-3-Hydroxybutanoyl-CoA <=> Crotonoyl-CoA + H2O (R03026, EC 4.2.1.17). Catalysed by enoyl-CoA hydratase: F6B93_06705, F6B93_09455, F6B93_15725, F6B93_17610; 3-hydroxyacyl-CoA dehydrogenase / enoyl-CoA hydratase / 3-hydroxybutyryl-CoA epimerase: F6B93_18915.
  (S)-3-Hydroxybutanoyl-CoA => Acetoacetyl-CoA. (S)-3-Hydroxybutanoyl-CoA + NAD+ <=> Acetoacetyl-CoA + NADH + H+ (R01975, EC 1.1.1.35). Catalysed by 3-hydroxyacyl-CoA dehydrogenase / enoyl-CoA hydratase / 3-hydroxybutyryl-CoA epimerase: F6B93_18915.
  Acetoacetyl-CoA => Acetyl-CoA. 2 Acetyl-CoA <=> CoA + Acetoacetyl-CoA (R00238, EC 2.3.1.9). Catalysed by acetyl-CoA C-acetyltransferase: F6B93_01925, F6B93_11385, F6B93_12035, F6B93_16135, F6B93_16295, F6B93_17595, F6B93_18655, F6B93_18920, F6B93_20230.
  5-Hydroxykynurenamine => 4,6-Dihydroxyquinoline. 5-Hydroxykynurenamine + H2O + Oxygen <=> 4,6-Dihydroxyquinoline + Ammonia + Hydrogen peroxide + H2O (R04908, EC 1.4.3.4). Catalysed by monoamine oxidase: F6B93_05950, F6B93_12505.
  Serotonin => 5-Hydroxyindoleacetaldehyde. Serotonin + H2O + Oxygen <=> 5-Hydroxyindoleacetaldehyde + Ammonia + Hydrogen peroxide (R02908, EC 1.4.3.4). Catalysed by monoamine oxidase: F6B93_05950, F6B93_12505.
  5-Hydroxyindoleacetaldehyde => 5-Hydroxyindoleacetate. 5-Hydroxyindoleacetaldehyde + NAD+ + H2O <=> 5-Hydroxyindoleacetate + H+ + NADH (R04903, EC 1.2.1.3). Catalysed by aldehyde dehydrogenase (NAD+): F6B93_01355, F6B93_01810, F6B93_02445, F6B93_15945, F6B93_16980, F6B93_19900.
  Tryptamine => Indole-3-acetaldehyde. Tryptamine + H2O + Oxygen <=> Indole-3-acetaldehyde + Ammonia + Hydrogen peroxide (R02173, EC 1.4.3.4). Catalysed by monoamine oxidase: F6B93_05950, F6B93_12505.
